Organism: Nitritalea halalkaliphila LW7. Proteins placed by automatic annotation (unreviewed entries).

Sub-pathway: AMP from ADP
Step 1 of 1: adenylate kinase (EC 2.7.4.3). Genes: adk (A3SI_02156, I5CAG0)
  AMP + ATP = 2 ADP [RHEA:12973]

Pathway: AMP biosynthesis via salvage pathway (purine metabolism) in Nitritalea halalkaliphila LW7.
